159836.3 (emmamglass/ProbioticsAndWomensHealth): Glucosinolate biosynthesis
Organism: Megasphaera hominis
6 reactions and 1 gene.
The model file names no subsystems; reactions are grouped by the subsystem or pathway that their identifiers have in BiGG, VMH, KEGG or MetaCyc, so a group may be only a fragment of its pathway.
The model names genes by KEGG entries, such as mhw:ACT01_02065. These are probably homologs, not this organism's own genes.

1. 2-(2'-methylthio)ethylmalate hydroxymutase, EC 5.4.4.-
   2-(2'-Methylthio)ethylmalate ⇌ 3-(2'-Methylthio)ethylmalate  (cytosol)
   Genes: mhw:ACT01_02065

2. 2-(3'-methylthio)heptylmalate hydroxymutase, EC 5.4.4.-
   2-(7'-Methylthio)heptylmalate ⇌ 3-(7'-Methylthio)heptylmalate  (cytosol)
   Genes: mhw:ACT01_02065

3. 2-(3'-methylthio)butylmalate hydroxymutase, EC 5.4.4.-
   2-(4'-Methylthio)butylmalate ⇌ 3-(4'-Methylthio)butylmalate  (cytosol)
   Genes: mhw:ACT01_02065

4. 2-(3'-methylthio)pentylmalate hydroxymutase, EC 5.4.4.-
   2-(5'-Methylthio)pentylmalate ⇌ 3-(5'-Methylthio)pentylmalate  (cytosol)
   Genes: mhw:ACT01_02065

5. 2-(3'-methylthio)hexylmalate hydroxymutase, EC 5.4.4.-
   2-(6'-Methylthio)hexylmalate ⇌ 3-(6'-Methylthio)hexylmalate  (cytosol)
   Genes: mhw:ACT01_02065

6. 2-(3'-methylthio)propylmalate hydroxymutase, EC 5.4.4.-
   2-(3'-Methylthio)propylmalate ⇌ 3-(3'-Methylthio)propylmalate  (cytosol)
   Genes: mhw:ACT01_02065